Organism: Mycolicibacterium smegmatis MC2 155. Proteins placed by automatic annotation (unreviewed entries).

Sub-pathway: L-valine from pyruvate
Step 1 of 4: acetolactate synthase (EC 2.2.1.6). Genes: MSMEG_1488 (A0QSI2), MSMEG_1606 (A0QSU7), ilvB (MSMEG_2372, A0QUX6), MSMEG_3389 (A0QXQ7), MSMEG_4348 (A0R0D5), MSMEG_4460 (A0R0P5), MSMEG_4664 (A0R189), gcl (MSMEG_5476, A0R3H6)
  2 pyruvate + H(+) = (2S)-2-acetolactate + CO2 [RHEA:25249]
Step 3 of 4: dihydroxy-acid dehydratase (EC 4.2.1.9). Genes: ilvD (MSMEG_0229, A0QP06), ilvD (MSMEG_1290, A0QRZ2)
  (2R,3R)-2,3-dihydroxy-3-methylpentanoate = (S)-3-methyl-2-oxopentanoate + H2O [RHEA:27694]
  (2R)-2,3-dihydroxy-3-methylbutanoate = 3-methyl-2-oxobutanoate + H2O [RHEA:24809]

Pathway: L-valine biosynthesis (amino-acid biosynthesis) in Mycolicibacterium smegmatis MC2 155.
